Organism: Arabidopsis thaliana
Source: MapMan bin assignment (MapMan store resource 532)

TATA-box-binding component (2):
TBP1, TBP2

Component TAF15 (1):
TAF15

Component HAF/TAF1 (2):
- HAF01 (HAC13 protein (HAC13))
- HAF2 (histone acetyltransferase of the TAFII250 family 2)

Component TAF2 (1):
TAF2

Component TAF4 (2):
- TAF4 (TBP-associated factor 4)
- TAF4B (TBP-associated factor 4B)

Component TAF7 (1):
TAF7

Component TAF8 (4):
AT1G31240, AT3G02160, AT5G15570, TAF8

Component TAF11 (2):
TAF11 TAF11b

Component SPT3/TAF13 (1):
TAF13

Component TAF14 (2):
GAS41, TAF14

MapMan bin: RNA biosynthesis > RNA polymerase II-dependent transcription > transcription co-activation > TFIId complex
Identifier: 15.3.4.2
Parent bin: RNA biosynthesis > RNA polymerase II-dependent transcription > transcription co-activation
Child terms with annotated genes: RNA biosynthesis > RNA polymerase II-dependent transcription > transcription co-activation > TFIId complex > TATA-box-binding component (2); RNA biosynthesis > RNA polymerase II-dependent transcription > transcription co-activation > TFIId complex > component TAF15 (1); RNA biosynthesis > RNA polymerase II-dependent transcription > transcription co-activation > TFIId complex > component HAF/TAF1 (2); RNA biosynthesis > RNA polymerase II-dependent transcription > transcription co-activation > TFIId complex > component TAF2 (1); RNA biosynthesis > RNA polymerase II-dependent transcription > transcription co-activation > TFIId complex > component TAF4 (2); RNA biosynthesis > RNA polymerase II-dependent transcription > transcription co-activation > TFIId complex > component TAF7 (1); RNA biosynthesis > RNA polymerase II-dependent transcription > transcription co-activation > TFIId complex > component TAF8 (4); RNA biosynthesis > RNA polymerase II-dependent transcription > transcription co-activation > TFIId complex > component TAF11 (2); RNA biosynthesis > RNA polymerase II-dependent transcription > transcription co-activation > TFIId complex > component SPT3/TAF13 (1); RNA biosynthesis > RNA polymerase II-dependent transcription > transcription co-activation > TFIId complex > component TAF14 (2)
